Organism: Humibacter BT305, genome GCA_003347035.1 (Actinomycetota); 2 of 3 orthologous groups of one pathway present.

- ThrB, Homoserine kinase (COG0083; EC 2.7.1.39): DVJ78_10535 (AXH35779.1, 312 aa)
  L-homoserine + ATP = O-phospho-L-homoserine + ADP + H(+)
- ThrC, Threonine synthase (COG0498; EC 4.2.3.1): DVJ78_10530 (AXH37299.1, 361 aa)
  O-phospho-L-homoserine + H2O = L-threonine + phosphate
Not found in this genome: SrkA (COG2334)

Pathway or system: Threonine biosynthesis.
